Gut microbiome atlas model msp_0117: Nitrotoluene degradation
Organism: Butyricimonas sp. Marseille-P4593 (metagenomic species pangenome msp_0117)
3 reactions.
The model file names no subsystems; reactions are grouped by the subsystem or pathway that their identifiers have in BiGG, VMH, KEGG or MetaCyc, so a group may be only a fragment of its pathway.

1. rxn07804, EC 1.-.-.-
   2 NADPH + 2 H+ + Trinitrotoluene → H2O + 2 NADP + 4-Hydroxylamino-2,6-dinitrotoluene  (cytosol)

2. rxn07807, EC 1.-.-.-
   2 NADH + 2 H+ + Trinitrotoluene → H2O + 2 NAD + 4-Hydroxylamino-2,6-dinitrotoluene  (cytosol)

3. rxn07832, EC 1.-.-.-
   2 NADH + 2 H+ + Trinitrotoluene ⇌ H2O + 2 NAD + 2-Hydroxylamino-4,6-dinitrotoluene  (cytosol)